Gut microbiome atlas model msp_1388: Phenylalanine metabolism
Organism: unclassified Coprococcus (metagenomic species pangenome msp_1388)
4 reactions.
The model file names no subsystems; reactions are grouped by the subsystem or pathway that their identifiers have in BiGG, VMH, KEGG or MetaCyc, so a group may be only a fragment of its pathway.

1. L-Phenylalanine:2-oxoglutarate aminotransferase (rxn00493), EC 2.6.1.1, 2.6.1.1, 2.6.1.9, 2.6.1.5, 2.6.1.57, 2.6.1.58, 2.6.1.9
   2-Oxoglutarate + L-Phenylalanine <=> L-Glutamate + Phenylpyruvate  (cytosol)

2. Phenylpropanoate:NAD+ delta2-oxidoreductase (rxn01610), EC 1.3.1.31
   NADH + H+ + (E)-Cinnamate => NAD + Phenylpropanoate  (cytosol)

3. Phenylacetate:CoA ligase (rxn01842), EC 6.2.1.30
   ATP + CoA + PACT => PPi + AMP + Phenylacetyl-CoA  (cytosol)

4. (S)-3-hydroxyacyl-CoA:NAD+ oxidoreductase (rxn04750), EC 1.1.1.35
   NADH + H+ + 3-Oxoadipyl-CoA => NAD + (3S)-3-Hydroxyadipyl-CoA  (cytosol)